# RNA biosynthesis > organelle machinery > RNA polymerase activities > plastid-encoded RNA polymerase (PEP) complex > core components > core component RpoC1

Organism: Vaccinium macrocarpon
Source: MapMan bin assignment (PLAZA 5.0)

Genes assigned to this bin (1):
- vmacro22403

Identifier: 15.6.1.2.1.3
Parent bin: RNA biosynthesis > organelle machinery > RNA polymerase activities > plastid-encoded RNA polymerase (PEP) complex > core components
